RNA processing > pre-RNA splicing > spliceosome-associated non-snRNP MOS4-associated complex (MAC) > associated components > component CRN/MAC10
Chenopodium quinoa, MapMan bin assignment (MapMan store resource 546)

Identifier: 16.1.3.2.6
Parent bin: RNA processing > pre-RNA splicing > spliceosome-associated non-snRNP MOS4-associated complex (MAC) > associated components

Genes assigned to this bin (3):
- aur62011209-ra
- aur62013278-ra
- aur62019806-ra
